# One carbon pool by folate - Martelella sp. AD-3
KEGG pathway maad00670
Organism: Martelella sp. AD-3 (Prokaryotes > Bacteria > Alphaproteobacteria > Martelella)
Projected from a reference pathway through KEGG orthologs, so not all of it need apply to this organism.
Class: Metabolism > Metabolism of cofactors and vitamins

C1-unit interconversion, prokaryotes (module M00140, partly present):
1. Tetrahydrofolate <=> 5,10-Methylenetetrahydrofolate. 5,10-Methylenetetrahydrofolate + Glycine + H2O <=> Tetrahydrofolate + L-Serine (R00945, EC 2.1.2.1). Catalysed by glycine hydroxymethyltransferase: glyA (AZF01_04780).
2. 5,10-Methylenetetrahydrofolate <=> 5,10-Methenyltetrahydrofolate. 5,10-Methylenetetrahydrofolate + NADP+ <=> 5,10-Methenyltetrahydrofolate + NADPH (R01220, EC 1.5.1.5). Catalysed by methylenetetrahydrofolate dehydrogenase (NADP+) / methenyltetrahydrofolate cyclohydrolase: AZF01_20295, AZF01_02340.
3. 5,10-Methenyltetrahydrofolate <=> 10-Formyltetrahydrofolate. 5,10-Methenyltetrahydrofolate + H2O <=> 10-Formyltetrahydrofolate + H+ (R01655, EC 3.5.4.9). Catalysed by methylenetetrahydrofolate dehydrogenase (NADP+) / methenyltetrahydrofolate cyclohydrolase: AZF01_20295, AZF01_02340.
4. 10-Formyltetrahydrofolate <=> Tetrahydrofolate. Reaction R00943. No gene is listed for this step.

Further reactions:
* 5-Methyltetrahydrofolate <=> Tetrahydrofolate. 5-Methyltetrahydrofolate + L-Homocysteine <=> Tetrahydrofolate + L-Methionine (R00946, EC 2.1.1.13). Catalysed by 5-methyltetrahydrofolate--homocysteine methyltransferase: AZF01_10290.
* Tetrahydrofolate <=> 5,10-Methylenetetrahydrofolate. [Protein]-S8-aminomethyldihydrolipoyllysine + Tetrahydrofolate <=> Dihydrolipoylprotein + 5,10-Methylenetetrahydrofolate + Ammonia (R04125, EC 2.1.2.10). Catalysed by glycine cleavage system T protein (aminomethyltransferase): gcvT (AZF01_09005).
* 5,10-Methylenetetrahydrofolate <=> Dihydrofolate. dUMP + 5,10-Methylenetetrahydrofolate <=> Dihydrofolate + dTMP (R02101, EC 2.1.1.45). Catalysed by thymidylate synthase: AZF01_08125.
* Dihydrofolate <=> Tetrahydrofolate. Tetrahydrofolate + NAD+ <=> Dihydrofolate + NADH + H+ (R00936, EC 1.5.1.3). Catalysed by dihydrofolate reductase: AZF01_08130.
* Dihydrofolate <=> Tetrahydrofolate. Tetrahydrofolate + NADP+ <=> Dihydrofolate + NADPH + H+ (R00939, EC 1.5.1.3). Catalysed by dihydrofolate reductase: AZF01_08130.
* 5,10-Methylenetetrahydrofolate => 5-Methyltetrahydrofolate. 5-Methyltetrahydrofolate + NAD+ <=> 5,10-Methylenetetrahydrofolate + NADH + H+ (R07168, EC 1.5.1.54). Catalysed by methylenetetrahydrofolate reductase (NADH): AZF01_20355, AZF01_10200.
* 5,10-Methenyltetrahydrofolate => Folinic acid. Folinic acid <=> 5,10-Methenyltetrahydrofolate + H2O (R02300, EC 2.1.2.10). Catalysed by glycine cleavage system T protein (aminomethyltransferase): gcvT.
* Folinic acid => 5,10-Methenyltetrahydrofolate. ATP + Folinic acid + H+ <=> ADP + Orthophosphate + 5,10-Methenyltetrahydrofolate (R02301, EC 6.3.3.2). Catalysed by 5-formyltetrahydrofolate cyclo-ligase: AZF01_14660.
* 5,10-Methenyltetrahydrofolate => Tetrahydrofolate. 5'-Phosphoribosylglycinamide + 5,10-Methenyltetrahydrofolate + H2O <=> 5'-Phosphoribosyl-N-formylglycinamide + Tetrahydrofolate (R04326, EC 2.1.2.2). Catalysed by phosphoribosylglycinamide formyltransferase 1: AZF01_14830.
* 10-Formyltetrahydrofolate => Tetrahydrofolate. 10-Formyltetrahydrofolate + H2O <=> Formate + Tetrahydrofolate (R00944, EC 3.5.1.10). Catalysed by formyltetrahydrofolate deformylase: purU (AZF01_20350), purU (AZF01_02370).
* 10-Formyltetrahydrofolate => Tetrahydrofolate. L-Methionyl-tRNA + 10-Formyltetrahydrofolate <=> Tetrahydrofolate + N-Formylmethionyl-tRNA (R03940, EC 2.1.2.9). Catalysed by methionyl-tRNA formyltransferase: AZF01_12575.
* 10-Formyltetrahydrofolate <=> Tetrahydrofolate. 10-Formyltetrahydrofolate + 5'-Phosphoribosylglycinamide <=> Tetrahydrofolate + 5'-Phosphoribosyl-N-formylglycinamide (R04325, EC 2.1.2.2). Catalysed by phosphoribosylglycinamide formyltransferase 1: AZF01_14830.
* 10-Formyltetrahydrofolate <=> Tetrahydrofolate. 10-Formyltetrahydrofolate + 1-(5'-Phosphoribosyl)-5-amino-4-imidazolecarboxamide <=> Tetrahydrofolate + 1-(5'-Phosphoribosyl)-5-formamido-4-imidazolecarboxamide (R04560, EC 2.1.2.3). Catalysed by phosphoribosylaminoimidazolecarboxamide formyltransferase / IMP cyclohydrolase: purH (AZF01_00845).
* Folate => Tetrahydrofolate. Tetrahydrofolate + 2 NAD+ <=> Folate + 2 NADH + 2 H+ (R00937, EC 1.5.1.3). Catalysed by dihydrofolate reductase: AZF01_08130.
* Folate => Tetrahydrofolate. Tetrahydrofolate + 2 NADP+ <=> Folate + 2 NADPH + 2 H+ (R00940, EC 1.5.1.3). Catalysed by dihydrofolate reductase: AZF01_08130.
* Folate <=> Dihydrofolate. Dihydrofolate + NAD+ <=> Folate + NADH + H+ (R02235, EC 1.5.1.3). Catalysed by dihydrofolate reductase: AZF01_08130.
* Folate <=> Dihydrofolate. Dihydrofolate + NADP+ <=> Folate + NADPH + H+ (R02236, EC 1.5.1.3). Catalysed by dihydrofolate reductase: AZF01_08130.

Modules complete in this genome:
* Tetrahydrofolate biosynthesis, GTP => THF (M00126)
* Betaine biosynthesis, choline => betaine (M00555)
* Glycine cleavage system (M00621)
